Pathway: Cationic antimicrobial peptide (CAMP) resistance - Streptomyces aurantiacus
KEGG pathway sgm01503
Organism: Streptomyces aurantiacus (Prokaryotes > Bacteria > Actinomycetota > Streptomyces)
Derived from the reference map by orthology, which does not show that the pathway is active here.
Class: Human Diseases > Drug resistance: antimicrobial

Cationic antimicrobial peptides (CAMPs) play an important role in host defense against microbial infection and are key components of the innate immune response. These are found among all classes of life ranging from prokaryotes to humans. In addition to the natural peptides, thousands of synthetic variants have been produced. CAMPs weaken the integrity of the bacterial inner and outer membranes and subsequently kill bacterial cells. On the other hand, bacteria have developed a number of mechanisms against CAMPs. These resistance mechanisms include decreased affinity to CAMPs by substitution of anionic cell surface constituents with cationic molecules; biosynthesis and crosslinking of cell envelope components; external trapping mechanisms that bind or neutralize the CAMPs by direct secretion of proteins, or the release of CAMPs binding molecules from the host cell surface; membrane efflux pumps; and production of peptidases.

[Interactions and regulation (reference wiring, genes placed by orthology)]
* GCM10017557_53620 [lpxA] activates KDO2-lipid A.

[Genes]
* GCM10017557_58550: N-acetylmuramoyl-L-alanine amidase [K01448; EC 3.5.1.28]
* GCM10017557_42220: peptidyl-prolyl cis-trans isomerase [K03767; EC 5.2.1.8]
* GCM10017557_53620: hypothetical protein [K00677; EC 2.3.1.129]
